DTMP biosynthesis via salvage pathway in Mesorhizobium prunaredense

Class: Pyrimidine metabolism. Proteins placed by automatic annotation (unreviewed entries).

Sub-pathway: dTMP from thymine
Step 1 of 2: thymidine phosphorylase (EC 2.4.2.4); pyrimidine-nucleoside phosphorylase (EC 2.4.2.2). Genes: deoA (BQ8794_280034, A0A1R3V8R9)
  thymidine + phosphate = 2-deoxy-alpha-D-ribose 1-phosphate + thymine [RHEA:16037]
